L-tyrosine biosynthesis III

Organism: Brassica rapa ssp. Pekinensis
Source: ChinesecabbageCyc enzyme list, placed on PMN pathways by enzyme name (computationally predicted pathway/genome database)

Steps:
1. chorismate => prephenate (EC 5.4.99.5; CHORISMATEMUT-RXN)
   enzyme: chorismate mutase, encoded by BRAA09G003980.3.5C, BRAA06G037810.3.5C, BRAA07G031440.3.5C, BRAA07G035320.3.5C, BRAA02G003750.3.5C, BRAA02G040210.3.5C
2. prephenate + L-aspartate <=> L-arogenate + oxaloacetate (EC 2.6.1.78; PREPHENATE-ASP-TRANSAMINE-RXN)
   no enzyme is linked to this step in the database
3. prephenate + L-glutamate <=> L-arogenate + 2-oxoglutarate (EC 2.6.1.79; PREPHENATE-TRANSAMINE-RXN)
   no enzyme is linked to this step in the database
   follows step 1
4. L-arogenate + NAD+ => L-tyrosine + CO2 + NADH (EC 1.3.1.43; CYCLOHEXADIENYL-DEHYDROGENASE-RXN)
   enzyme: arogenate dehydrogenase, encoded by BRAA03G023260.3.5C, BRAA09G060320.3.5C
   follows step 2

Genes (8): BRAA09G003980.3.5C, BRAA06G037810.3.5C, BRAA07G031440.3.5C, BRAA07G035320.3.5C, BRAA02G003750.3.5C, BRAA02G040210.3.5C, BRAA03G023260.3.5C, BRAA09G060320.3.5C

Identifier: PWY-6120
Pathway class: L-tyrosine Biosynthesis
Expected taxonomic range: Embryophyta; Fungi; Bacteria
References: PMID 12354106, 4206476, 4379953, 15171683, 2590341

Summary (from the reference record of this pathway):
General Background The three aromatic amino acids, L-tryptophan, L-tyrosine, and L-phenylalanine, derived from the common precursor chorismate, are constituents of proteins, and precursors of many plant secondary metabolites. Two steps are required for conversion of prephenate to L-tyrosine: a dehydrogenation/decarboxylation and a transamination. Two possible routes for this conversion are known. In the route described in tyrosine biosynthesis I the decarboxylation occurs first, resulting in the intermediate 4-hydroxyphenylpyruvate, followed by a transamination to L-tyrosine. In the second route, described here, transamination occurs first, resulting in formation of L-arogenate, which is subsequently decarboxylated to L-tyrosine. While the first route has been confirmed in many microorganisms, including E.coli and yeast, some other bacteria, including cyanobacteria, as well as many plants, employ the arogenate route [PMID 4206476, 3298985]. The two routes have been reported to co-exist in many microorganisms. In addition, the 4-hydroxyphenylpyruvate route cannot be completely ruled out for plants based on these facts: 1) early studies detected prephenate dehydrogenase activity in mung bean shoots [PMID 4379953]. 2) the Arabidopsis arogenate dehydrogenase TyrAAT2 presents a weak prephenate dehydrogenase activity [PMID 12354106], even though the high Km for prephenate and low specific activity of prephenate dehydrogenase reaction indicates the reaction is unlikely physiologically significant. Two types of arogenate dehydrogenase are known, that utilze either NADP+ or NAD+. These two types are described by the pathways tyrosine biosynthesis II and tyrosine biosynthesis III, respectively. About This Pathway The two key reactions in this pathway are catalyzed by the enzymes prephenate aminotransferase and arogenate dehydrogenase, respectively. Arogenate is the branch-point and the immediate precursor for the synthesis of both tyrosine and phenylalanine. Arogenate dehydrogenase is the key enzyme channeling arogenate towards tyrosine synthesis. Its activity is strongly feedback inhibited by tyrosine. The Arabidopsis arogenate dehydrogenase [PMID 12354106], as well as the enzyme from the cyanobacterium Synechocystis sp. PCC 6803 [PMID 15171683], are strictly NADP-dependent (see tyrosine biosynthesis II). The enzymes from maize and the actinobacterium Actinoplanes missouriensis [PMID 2590341] are strictly NAD-dependent.
